A KEGG organism pathway
Organism: Streptomyces vietnamensis (Prokaryotes > Bacteria > Actinomycetota > Streptomyces)
Genes are placed on KEGG's reference pathway by orthology. The organism may not use every step.

## Reactions
* Acetyl-CoA => Malonyl-CoA. ATP + Acetyl-CoA + HCO3- <=> ADP + Orthophosphate + Malonyl-CoA (R00742, EC 6.4.1.2). Catalysed by acetyl-CoA/propionyl-CoA/long-chain acyl-CoA carboxylase, biotin carboxylase, biotin carboxyl carrier protein: SVTN_23855, SVTN_28585.
* Malonyl-CoA + Acyl-carrier protein => Malonyl-[acyl-carrier protein]. Malonyl-CoA + Acyl-carrier protein <=> CoA + Malonyl-[acyl-carrier protein] (R01626, EC 2.3.1.39). Catalysed by [acyl-carrier-protein] S-malonyltransferase: SVTN_11985.
* Long-chain trans-2-enoyl-[acyl-carrier protein] => Long-chain acyl-[acyl-carrier protein]. Long-chain acyl-[acyl-carrier protein] + NAD+ <=> Long-chain trans-2-enoyl-[acyl-carrier protein] + NADH + H+ (R13261, EC 1.3.1.118). Catalysed by meromycolic acid enoyl-[acyl-carrier protein] reductase: SVTN_08725.
* Very-long-chain trans-2-enoyl-[acyl-carrier protein] => Very-long-chain acyl-[acyl-carrier protein]. Very-long-chain acyl-[acyl-carrier protein] + NAD+ <=> Very-long-chain trans-2-enoyl-[acyl-carrier protein] + NADH + H+ (R13265, EC 1.3.1.118). Catalysed by meromycolic acid enoyl-[acyl-carrier protein] reductase: SVTN_08725.
* Ultra-long-chain mono-unsaturated trans-2-enoyl-[acyl-carrier protein] => Ultra-long-chain mono-unsaturated acyl-[acyl-carrier protein]. Ultra-long-chain mono-unsaturated acyl-[acyl-carrier protein] + NAD+ <=> Ultra-long-chain mono-unsaturated trans-2-enoyl-[acyl-carrier protein] + NADH + H+ (R13269, EC 1.3.1.118). Catalysed by meromycolic acid enoyl-[acyl-carrier protein] reductase: SVTN_08725.
* Ultra-long-chain di-unsaturated trans-2-enoyl-[acyl-carrier protein] => Ultra-long-chain di-unsaturated acyl-[acyl-carrier protein]. Ultra-long-chain di-unsaturated acyl-[acyl-carrier protein] + NAD+ <=> Ultra-long-chain di-unsaturated trans-2-enoyl-[acyl-carrier protein] + NADH + H+ (R13273, EC 1.3.1.118). Catalysed by meromycolic acid enoyl-[acyl-carrier protein] reductase: SVTN_08725.
* Very-long-chain acyl-CoA => Very-long-chain alpha-carboxyacyl-CoA. ATP + Very-long-chain acyl-CoA + HCO3- <=> ADP + Orthophosphate + Very-long-chain alpha-carboxyacyl-CoA (R13256, EC 6.4.1.-). Catalysed by acetyl-CoA/propionyl-CoA/long-chain acyl-CoA carboxylase, biotin carboxylase, biotin carboxyl carrier protein: SVTN_23855, SVTN_28585; propionyl-CoA/long-chain acyl-CoA carboxylase carboxyl transferase subunit: SVTN_23885; acyl-CoA carboxylase epsilon subunit: SVTN_23880.
* Apo-[acyl-carrier protein] => Acyl-carrier protein. CoA + Apo-[acyl-carrier protein] <=> Adenosine 3',5'-bisphosphate + Acyl-carrier protein (R01625, EC 2.7.8.7). Catalysed by holo-[acyl-carrier protein] synthase: SVTN_21115, SVTN_23020; enterobactin synthetase component D / holo-[acyl-carrier protein] synthase: SVTN_28810.

## Other genes on the map
* SVTN_11995: acyl carrier protein [K02078]
* SVTN_28875: hypothetical protein [K02078]
* SVTN_31350: acyl-ACP desaturase [K03921; EC 1.14.19.2, 1.14.19.11, 1.14.19.26]

Name of this pathway: Mycolic acid biosynthesis - Streptomyces vietnamensis
KEGG pathway svt00074
Class: Metabolism > Lipid metabolism

Mycolic acids are alpha-alkyl, beta-hydroxy long-chain fatty acids, which are essential components of the cell walls of mycobacteria and related bacteria such as Nocardia and Rhodococcus. The structures of mycolic acids are composed of a meromycolic chain and an alpha-branch. Functional groups and carbon chain lengths vary depending on the genus, species and strain levels of bacteria. Corynebacteria also synthesize mycolic acids, called corynomycolic acids, which are shorter and less modified than mycobacterial mycolic acids. In mycobacteria, the biosynthetic pathway starts with de novo synthesis and elongation of fatty acids by FAS I and FAS II, respectively. FAS II products undergo further elongation, desaturation and modification to produce meromycolic acids, while carboxylation of very-long-chain acyl-CoA further elongated by FAS I yields carboxyacyl-CoA (alpha-branch). Mycolic beta-ketoester formed by condensation of the activated meromycolic chain and the carboxylated acyl chain, upon reduction, leads to the mature mycolate, TMM (trehalose monomycolate). Mycolyltransferase (Ag85) then catalyzes the transfer of a mycolate from TMM to the cell wall arabinogalactan and to other TMMs to form mAGP and TDM (trehalose dimycolate), respectively.
